Gluconeogenesis in Aliidiomarina sanyensis

Class: Carbohydrate biosynthesis. Proteins placed by automatic annotation (unreviewed entries).

Member: pyruvate, water dikinase (EC 2.7.9.2). Genes: CWE11_01535 (A0A432WRT8)
  pyruvate + ATP + H2O = phosphoenolpyruvate + AMP + phosphate + 2 H(+) [RHEA:11364]
Member: glucose-6-phosphate isomerase (EC 5.3.1.9). Genes: pgi (CWE11_07630, A0A432WGM6)
  alpha-D-glucose 6-phosphate = beta-D-fructose 6-phosphate [RHEA:11816]
Member: triose-phosphate isomerase (EC 5.3.1.1). Genes: tpiA (CWE11_08695, A0A432WEW4)
  D-glyceraldehyde 3-phosphate = dihydroxyacetone phosphate [RHEA:18585]
Member: phosphoenolpyruvate carboxykinase (ATP) (EC 4.1.1.49). Genes: pckA (CWE11_02445, A0A432WPB9)
  oxaloacetate + ATP = phosphoenolpyruvate + ADP + CO2 [RHEA:18617]
